Organism: Neolewinella xylanilytica. Proteins placed by automatic annotation (unreviewed entries).

Sub-pathway: sirohydrochlorin from precorrin-2
Step 1 of 1: precorrin-2 dehydrogenase (EC 1.3.1.76). Genes: CLV84_2446 (A0A2S6I305)
  precorrin-2 + NAD(+) = sirohydrochlorin + NADH + 2 H(+) [RHEA:15613]

Pathway: siroheme biosynthesis (porphyrin-containing compound metabolism) in Neolewinella xylanilytica.
